Cell wall organisation > hemicellulose > xylan > biosynthesis > xylosyltransferase activities > xylosyltransferase (IRX10)
Magnolia biondii, MapMan bin assignment (PLAZA 5.0)

Identifier: 21.2.2.1.3.2
Parent bin: Cell wall organisation > hemicellulose > xylan > biosynthesis > xylosyltransferase activities

Genes assigned to this bin (3):
- MBI07_g35981_MAGBIO
- MBI07_g48059_MAGBIO
- MBI11_g34557_MAGBIO
